N(7)-methylguanine-tRNA biosynthesis in Neolewinella xylanilytica

Class: tRNA modification. Proteins placed by automatic annotation (unreviewed entries).

Member: tRNA (guanine(46)-N(7))-methyltransferase (EC 2.1.1.33). Genes: trmB (CLV84_2024, A0A2S6I1V5)
  guanosine(46) in tRNA + S-adenosyl-L-methionine = N(7)-methylguanosine(46) in tRNA + S-adenosyl-L-homocysteine [RHEA:42708]
